Glycogen biosynthesis in Litoreibacter roseus

Class: Glycan biosynthesis. Proteins placed by automatic annotation (unreviewed entries).

Member: glucose-1-phosphate adenylyltransferase (EC 2.7.7.27). Genes: glgC (KIN_31260, A0A6N6JLJ4)
  alpha-D-glucose 1-phosphate + ATP + H(+) = ADP-alpha-D-glucose + diphosphate [RHEA:12120]
Member: starch synthase (EC 2.4.1.21). Genes: glgA (KIN_31270, A0A6N6JI62)
  [(1->4)-alpha-D-glucosyl](n) + ADP-alpha-D-glucose = [(1->4)-alpha-D-glucosyl](n+1) + ADP + H(+) [RHEA:18189]
Other members. Genes: glgB (KIN_31320, A0A6N6JLA5)
